L-leucine biosynthesis in Nocardia speluncae

Class: Amino-acid biosynthesis. Proteins placed by automatic annotation (unreviewed entries).

Sub-pathway: L-leucine from 3-methyl-2-oxobutanoate
Step 1 of 4: 2-isopropylmalate synthase (EC 2.3.3.13). Genes: leuA (HGA13_03565, A0A846XDW5), leuA (HGA13_23870, A0A846XIQ9)
  3-methyl-2-oxobutanoate + acetyl-CoA + H2O = (2S)-2-isopropylmalate + CoA + H(+) [RHEA:21524]
Step 2 of 4: 3-isopropylmalate dehydratase (EC 4.2.1.33). Genes: leuC (HGA13_19745, A0A846XIF1), leuD (HGA13_19740, A0A846XKU7)
  (2R,3S)-3-isopropylmalate = (2S)-2-isopropylmalate [RHEA:32287]
Step 3 of 4: 3-isopropylmalate dehydrogenase (EC 1.1.1.85). Genes: leuB (HGA13_19795, A0A846XNL7)
  (2R,3S)-3-isopropylmalate + NAD(+) = 4-methyl-2-oxopentanoate + CO2 + NADH [RHEA:32271]
Step 4 of 4: branched-chain-amino-acid transaminase (EC 2.6.1.42). Genes: HGA13_26970 (A0A846XM68)
  L-isoleucine + 2-oxoglutarate = (S)-3-methyl-2-oxopentanoate + L-glutamate [RHEA:24801]
  L-leucine + 2-oxoglutarate = 4-methyl-2-oxopentanoate + L-glutamate [RHEA:18321]
  L-valine + 2-oxoglutarate = 3-methyl-2-oxobutanoate + L-glutamate [RHEA:24813]
